Organism: Marchantia polymorpha
Source: MapMan bin assignment (MapMan store resource 538)

Subgroup 1 (5):
mapoly0035s0096, mapoly0041s0133, mapoly0041s0134, mapoly0059s0010, mapoly0180s0005

Subgroup 2 (6):
mapoly0021s0117, mapoly0029s0079, mapoly0065s0031, mapoly0065s0032, mapoly0069s0094, mapoly3198s0001

Regulatory protein (1):
mapoly0074s0026

MapMan bin: Chromatin organisation > post-translational histone modification > PRC1 bifunctional histone ubiquitination and methylation reader complex > associated factors
Identifier: 12.3.4.2
Parent bin: Chromatin organisation > post-translational histone modification > PRC1 bifunctional histone ubiquitination and methylation reader complex
Child terms with annotated genes: Chromatin organisation > post-translational histone modification > PRC1 bifunctional histone ubiquitination and methylation reader complex > associated factors > methylation reader (SHL/EBS) (5); Chromatin organisation > post-translational histone modification > PRC1 bifunctional histone ubiquitination and methylation reader complex > associated factors > methylation reader (Alfin) (6); Chromatin organisation > post-translational histone modification > PRC1 bifunctional histone ubiquitination and methylation reader complex > associated factors > regulatory protein (VAL) (1)
